A KEGG organism pathway
Organism: Cucurbita maxima (winter squash) (Eukaryotes > Plants > Eudicots > Cucumber family)
Projected from a reference pathway through KEGG orthologs, so not all of it need apply to this organism.

Reactions
  2-Oxo-3-hydroxy-4-phosphobutanoate <=> O-Phospho-4-hydroxy-L-threonine. O-Phospho-4-hydroxy-L-threonine + 2-Oxoglutarate <=> 2-Oxo-3-hydroxy-4-phosphobutanoate + L-Glutamate (R05085, EC 2.6.1.52). Catalysed by phosphoserine aminotransferase: 111470134.
  Pyridoxine phosphate => Pyridoxal phosphate. Pyridoxine phosphate + Oxygen <=> Hydrogen peroxide + Pyridoxal phosphate (R00278, EC 1.4.3.5). Catalysed by pyridoxamine 5'-phosphate oxidase: 111480118; pyridoxal 5'-phosphate synthase / NAD(P)H-hydrate epimerase: 111480209.
  D-Ribose 5-phosphate + D-Glyceraldehyde 3-phosphate + L-Glutamine => Pyridoxal phosphate. D-Ribose 5-phosphate + D-Glyceraldehyde 3-phosphate + L-Glutamine <=> Pyridoxal phosphate + L-Glutamate + 3 H2O + Orthophosphate (R10089, EC 4.3.3.6). Catalysed by pyridoxal 5'-phosphate synthase pdxS subunit: 111470122, 111481529, 111484507, 111494636; pyridoxal 5'-phosphate synthase pdxT subunit: 111483918.
  O-Phospho-4-hydroxy-L-threonine => 4-Hydroxy-L-threonine. O-Phospho-4-hydroxy-L-threonine + H2O <=> 4-Hydroxy-L-threonine + Orthophosphate (R05086, EC 4.2.3.1). Catalysed by threonine synthase: 111485156, 111488612, 111493658.
  Pyridoxine <=> Pyridoxal. Pyridoxine + NADP+ <=> Pyridoxal + NADPH + H+ (R01708, EC 1.1.1.65). Catalysed by pyridoxine 4-dehydrogenase: 111472975.
  Pyridoxal => Pyridoxal phosphate. ATP + Pyridoxal <=> ADP + Pyridoxal phosphate (R00174, EC 2.7.1.35). Catalysed by pyridoxine kinase: 111482527, 111493128.
  Pyridoxal phosphate => Pyridoxal. Pyridoxal phosphate + H2O <=> Pyridoxal + Orthophosphate (R00173, EC 3.1.3.74). Catalysed by pyridoxal phosphate phosphatase PHOSPHO2: 111485269, 111488692, 111494638.
  Pyridoxine <=> Pyridoxal. Pyridoxine + Oxygen <=> Pyridoxal + Hydrogen peroxide (R01711, EC 1.4.3.5). Catalysed by pyridoxamine 5'-phosphate oxidase: 111480118; pyridoxal 5'-phosphate synthase / NAD(P)H-hydrate epimerase: 111480209.
  Pyridoxine => Pyridoxine phosphate. ATP + Pyridoxine <=> ADP + Pyridoxine phosphate (R01909, EC 2.7.1.35). Catalysed by pyridoxine kinase: 111482527, 111493128.
  Pyridoxine phosphate => Pyridoxine. Pyridoxine + Orthophosphate <=> Pyridoxine phosphate + H2O (R01911, EC 3.1.3.74). Catalysed by pyridoxal phosphate phosphatase PHOSPHO2: 111485269, 111488692, 111494638.
  Pyridoxamine phosphate => Pyridoxal phosphate. Pyridoxamine phosphate + H2O + Oxygen <=> Pyridoxal phosphate + Ammonia + Hydrogen peroxide (R00277, EC 1.4.3.5). Catalysed by pyridoxamine 5'-phosphate oxidase: 111480118; pyridoxal 5'-phosphate synthase / NAD(P)H-hydrate epimerase: 111480209.
  Pyridoxamine <=> Pyridoxal. Pyridoxamine + H2O + Oxygen <=> Pyridoxal + Ammonia + Hydrogen peroxide (R01710, EC 1.4.3.5). Catalysed by pyridoxamine 5'-phosphate oxidase: 111480118; pyridoxal 5'-phosphate synthase / NAD(P)H-hydrate epimerase: 111480209.
  Pyridoxamine => Pyridoxamine phosphate. ATP + Pyridoxamine <=> ADP + Pyridoxamine phosphate (R02493, EC 2.7.1.35). Catalysed by pyridoxine kinase: 111482527, 111493128.
  Pyridoxamine phosphate => Pyridoxamine. Pyridoxamine + Orthophosphate <=> Pyridoxamine phosphate + H2O (R02494, EC 3.1.3.74). Catalysed by pyridoxal phosphate phosphatase PHOSPHO2: 111485269, 111488692, 111494638.

Compounds on the reference map, across all species
Pyridoxal phosphate; L-Glutamine; D-Ribose 5-phosphate; D-Glyceraldehyde 3-phosphate; Succinate semialdehyde; Pyridoxal; Glycolaldehyde; D-Erythrose 4-phosphate; Pyridoxine; Pyridoxamine; Pyridoxine phosphate; Pyridoxamine phosphate; 4-Pyridoxate; 4-Pyridoxolactone; 2-(Acetamidomethylene)succinate; 3-Hydroxy-2-methylpyridine-5-carboxylate; 4-Phospho-D-erythronate; 2-(Hydroxymethyl)-4-oxobutanoate; 3-Hydroxy-2-methylpyridine-4,5-dicarboxylate; 2-(Hydroxymethyl)-3-(acetamidomethylene)succinate; 3-Hydroxy-4-hydroxymethyl-2-methylpyridine-5-carboxylate; 2-Methyl-3-hydroxy-5-formylpyridine-4-carboxylate; Isopyridoxal; 5-Pyridoxolactone; 2-Oxo-3-hydroxy-4-phosphobutanoate; O-Phospho-4-hydroxy-L-threonine; 4-Hydroxy-L-threonine; 2-Amino-3-oxo-4-phosphonooxybutyrate; 3-Amino-2-oxopropyl phosphate

The pathway described above: Vitamin B6 metabolism - Cucurbita maxima (winter squash)
KEGG pathway cmax00750
Class: Metabolism > Metabolism of cofactors and vitamins

Modules complete in this genome
  Pyridoxal phosphate biosynthesis, R5P + glyceraldehyde-3P + glutamine => pyridoxal-P (M00916)

Related pathways
  Glycolysis / Gluconeogenesis; Pentose phosphate pathway; Glyoxylate and dicarboxylate metabolism; Butanoate metabolism; Thiamine metabolism
